One subsystem of EMBL GEMs Actinobaculum suis DSM 20639, a genome-scale metabolic model of Actinobaculum suis DSM 20639: 8 reactions and 8 genes.
The model file names no subsystems; reactions are grouped by the subsystem or pathway that their identifiers have in BiGG, VMH, KEGG or MetaCyc, so a group may be only a fragment of its pathway.

1. Alanyl aminopeptidase (cys-gly), EC 3.4.13.18
   Cys-Gly + H2O -> L-Cysteine + Glycine  (cytosol)
   Genes: WP_074660760.1 or WP_074661275.1

2. Cysteine synthase  Thiosulfate, EC 2.5.1.47, 2.5.1.49, 4.2.99.8
   O-Acetyl-L-serine + Reduced thioredoxin + Thiosulfate <-> Acetate + L-Cysteine + H+ + Sulfite + Oxidized thioredoxin  (cytosol)
   Genes: WP_074660744.1

3. Cysteine Desulfhydrase, EC 4.4.1.8
   L-Cysteine + H2O -> Hydrogen sulfide + Ammonium + Pyruvate  (cytosol)
   Genes: WP_065415132.1 or WP_083330032.1

4. Cysteine synthase, EC 2.5.1.65
   O-Acetyl-L-serine + Hydrogen sulfide -> Acetate + L-Cysteine + H+  (cytosol)
   Genes: WP_074660744.1 or WP_074663311.1

5. Cysteine synthase, EC 2.5.1.47, 2.5.1.65
   O-Acetyl-L-serine + Hydrogen sulfide -> Acetate + L-Cysteine  (cytosol)
   Genes: WP_074660744.1

6. Sulfate adenyltransferase, EC 2.7.7.4
   ATP + GTP + H2O + Sulfate -> Adenosine 5'-phosphosulfate + GDP + Phosphate + Diphosphate  (cytosol)
   Genes: WP_074661391.1

7. Serine O-acetyltransferase, EC 2.3.1.30
   Acetyl-CoA + L-Serine <-> O-Acetyl-L-serine + CoA  (cytosol)
   Genes: WP_074660872.1

8. O-acetyl-L-serine sulfhydrylase, EC 2.5.1.47
   O-Acetyl-L-serine + Thiosulfate -> Acetate + S-Sulfo-L-cysteine  (cytosol)
   Genes: WP_074660744.1 or WP_083330032.1

Genes: WP_074660744.1, WP_074660760.1, WP_074661275.1, WP_065415132.1, WP_083330032.1, WP_074663311.1, WP_074661391.1, WP_074660872.1

Subsystem: Cysteine Metabolism